Organism: Microbacterium endophyticum. Proteins placed by automatic annotation (unreviewed entries).

Sub-pathway: (S)-dihydroorotate from bicarbonate
Step 1 of 3: carbamoyl-phosphate synthase (glutamine-hydrolyzing) (EC 6.3.5.5); glutaminase (EC 3.5.1.2). Genes: carA (FHX49_002624, A0A7W4YPD0)
  hydrogencarbonate + L-glutamine + 2 ATP + H2O = carbamoyl phosphate + L-glutamate + 2 ADP + phosphate + 2 H(+) [RHEA:18633]
  L-glutamine + H2O = L-glutamate + NH4(+) [RHEA:15889]
Step 1 of 3: carbamoyl-phosphate synthase (glutamine-hydrolyzing) (EC 6.3.5.5); carbamoyl-phosphate synthase (ammonia) (EC 6.3.4.16). Genes: carB (FHX49_002625, A0A7W4YNB4)
  hydrogencarbonate + L-glutamine + 2 ATP + H2O = carbamoyl phosphate + L-glutamate + 2 ADP + phosphate + 2 H(+) [RHEA:18633]
  hydrogencarbonate + NH4(+) + 2 ATP = carbamoyl phosphate + 2 ADP + phosphate + 2 H(+) [RHEA:18029]
Step 2 of 3: aspartate carbamoyltransferase (EC 2.1.3.2). Genes: pyrB (FHX49_002621, A0A7W4V5U8)
  carbamoyl phosphate + L-aspartate = N-carbamoyl-L-aspartate + phosphate + H(+) [RHEA:20013]
Step 3 of 3: dihydroorotase (EC 3.5.2.3). Genes: pyrC (FHX49_002622, A0A7W4V6A3)
  (S)-dihydroorotate + H2O = N-carbamoyl-L-aspartate + H(+) [RHEA:24296]

Sub-pathway: orotate from (S)-dihydroorotate (quinone route)
Step 1 of 1: dihydroorotate dehydrogenase (quinone) (EC 1.3.5.2). Genes: pyrD (FHX49_002411, A0A7W4YMU1)
  (S)-dihydroorotate + a quinone = orotate + a quinol [RHEA:30187]

Sub-pathway: UMP from orotate
Step 1 of 2: orotate phosphoribosyltransferase (EC 2.4.2.10). Genes: pyrE (FHX49_002444, A0A7W4YPK1)
  orotidine 5'-phosphate + diphosphate = orotate + 5-phospho-alpha-D-ribose 1-diphosphate [RHEA:10380]
Step 2 of 2: orotidine-5'-phosphate decarboxylase (EC 4.1.1.23). Genes: FHX49_002626 (A0A7W4YNY0)
  orotidine 5'-phosphate + H(+) = UMP + CO2 [RHEA:11596]

Pathway: UMP biosynthesis via de novo pathway (pyrimidine metabolism) in Microbacterium endophyticum.
